Organism: Oceanisphaera avium. Proteins placed by automatic annotation (unreviewed entries).

Sub-pathway: GMP from XMP (L-Gln route)
Step 1 of 1: GMP synthase (glutamine-hydrolyzing) (EC 6.3.5.2). Genes: guaA (CBP12_01805, A0A1Y0CUM2)
  XMP + L-glutamine + ATP + H2O = GMP + L-glutamate + AMP + diphosphate + 2 H(+) [RHEA:11680]

Pathway: GMP biosynthesis (purine metabolism) in Oceanisphaera avium.
